Pathway: mRNA surveillance pathway - Crocodylus porosus (Australian saltwater crocodile)
KEGG pathway cpoo03015
Organism: Crocodylus porosus (Australian saltwater crocodile) (Eukaryotes > Animals > Reptiles > Crocodylia)
Projected from a reference pathway through KEGG orthologs, so not all of it need apply to this organism.
Class: Genetic Information Processing > Translation

## Interactions and regulation (reference wiring, genes placed by orthology)
Key: -> activation, -| inhibition, => induced expression, =| repressed expression, --- binding, -+- dissociation, ..> indirect effect, -/- lost interaction, ... state change.
NCBP1 --- NCBP2; UPF1
NUDT21 --- CPSF6
CLP1 --- PCF11
the complex of FIP1L1/109313683 [FIP1L1] + CPSF3 + CPSF2 + CPSF4/CPSF4L --- the complex of WDR33 + PPP1CA/PPP1CB/109324600 [PPP1C] + SSU72
MSI2/DAZAP1/MSI1 --- PABPC1/PABPC4/PABPC1L
ETF1 --- the complex of UPF1 + UPF2 + UPF3A/UPF3B
the complex of UPF1 + UPF2 + UPF3A/UPF3B --- GSPT1
GSPT1 --- PABPC1/PABPC4/PABPC1L
SMG1 --- PPP2CA group (PPP2CA, PPP2R2C, PPP2R2B, PPP2R2D, PPP2R2A, PPP2R3C, PPP2R3A, PPP2R3B, PPP2R5C, PPP2R5D, PPP2R5A, PPP2R5E); SMG7
SMG1 -> UPF1 (phosphorylation, binding/association)
SMG7 --- SMG5; UPF1
SMG5 --- UPF1
PPP2CA group --- SMG5; 109317260 [SMG6]
109317260 [SMG6] --- UPF1
HBS1L --- PELO

## Genes
NCBP1 (109323581): nuclear cap-binding protein subunit 1 [K12882]
NCBP2 (109310972): nuclear cap-binding protein subunit 2 [K12883]
UPF3A (109306280): regulator of nonsense transcripts 3A isoform X1 [K14328]
UPF3B (109313584): regulator of nonsense transcripts 3B isoform X1 [K14328]
RBM8A (109324091): RNA-binding protein 8A isoform X1 [K12876]
MAGOH (109307488): protein mago nashi homolog [K12877]
CASC3 (109320401): protein CASC3 [K14323]
EIF4A3 (109319452): eukaryotic initiation factor 4A-III [K13025; EC 5.6.2.7]
SAP18 (109306673): histone deacetylase complex subunit SAP18 [K14324]
PNN (109321402): pinin [K13114]
109314370: ATP-dependent RNA helicase DDX19B [K18655; EC 5.6.2.7]
GLE1 (109313903): nucleoporin GLE1 [K18723]
NXT2 (109313717): NTF2-related export protein 2 isoform X1 [K14285]
SRRM1 (109318397): serine/arginine repetitive matrix protein 1 isoform X1 [K13171]
RNGTT (109311853): mRNA-capping enzyme isoform X1 [K13917; EC 2.7.7.50, 3.6.1.74]
RNMT (109317026): mRNA cap guanine-N7 methyltransferase [K00565; EC 2.1.1.56]
TARDBP (109314473): TAR DNA-binding protein 43 [K23600]
PABPN1L (109310715): embryonic polyadenylate-binding protein 2 [K14396]
NUDT21 (109310472): cleavage and polyadenylation specificity factor subunit 5 [K14397]
CPSF6 (109315509): cleavage and polyadenylation specificity factor subunit 6 isoform X1 [K14398]
PAPOLA (109321735): poly(A) polymerase alpha isoform X1 [K14376; EC 2.7.7.19]
PAPOLG (109319575): poly(A) polymerase gamma isoform X1 [K14376; EC 2.7.7.19]
CLP1 (109318141): polyribonucleotide 5'-hydroxyl-kinase Clp1 [K14399; EC 2.7.1.78]
PCF11 (109306812): pre-mRNA cleavage complex 2 protein Pcf11 isoform X1 [K14400]
CPSF2 (109321695): cleavage and polyadenylation specificity factor subunit 2 [K14402]
CPSF3 (109311661): cleavage and polyadenylation specificity factor subunit 3 isoform X1 [K14403; EC 3.1.27.-]
CPSF4 (109314688): cleavage and polyadenylation specificity factor subunit 4 isoform X1 [K14404]
CPSF4L (109314925): putative cleavage and polyadenylation specificity factor subunit 4-like protein [K14404]
FIP1L1 (109321853): pre-mRNA 3'-end-processing factor FIP1 [K14405]
109313683: pre-mRNA 3'-end-processing factor FIP1-like isoform X1 [K14405]
WDR33 (109315284): pre-mRNA 3' end processing protein WDR33 isoform X1 [K15542]
109324600: serine/threonine-protein phosphatase PP1-gamma catalytic subunit-like [K06269; EC 3.1.3.16]
PPP1CA (109324617): serine/threonine-protein phosphatase PP1-alpha catalytic subunit [K06269; EC 3.1.3.16]
PPP1CB (109319809): serine/threonine-protein phosphatase PP1-beta catalytic subunit [K06269; EC 3.1.3.16]
SSU72 (109314402): RNA polymerase II subunit A C-terminal domain phosphatase SSU72 [K15544; EC 3.1.3.16]
CSTF1 (109318773): cleavage stimulation factor subunit 1 [K14406]
CSTF2 (109311025): cleavage stimulation factor subunit 2 isoform X1 [K14407]
CSTF3 (109321043): cleavage stimulation factor subunit 3 [K14408]
MSI2 (109317124): RNA-binding protein Musashi homolog 2 [K14411]
DAZAP1 (109312315): DAZ-associated protein 1 isoform X1 [K14411]
MSI1 (109313014): RNA-binding protein Musashi homolog 1 [K14411]
PABPC1 (109321055): polyadenylate-binding protein 1 isoform X1 [K13126]
PABPC4 (109318362): polyadenylate-binding protein 4 [K13126]
PABPC1L (109313169): polyadenylate-binding protein 1-like isoform X1 [K13126]
ETF1 (109309938): eukaryotic peptide chain release factor subunit 1 [K03265]
GSPT1 (109313526): eukaryotic peptide chain release factor GTP-binding subunit ERF3A [K03267]
UPF1 (109312344): regulator of nonsense transcripts 1 isoform X1 [K14326; EC 5.6.2.5, 5.6.2.3]
UPF2 (109315808): regulator of nonsense transcripts 2 [K14327]
SMG1 (109314567): serine/threonine-protein kinase SMG1 isoform X1 [K08873; EC 2.7.11.1]
SMG7 (109307201): protein SMG7 isoform X1 [K14409]
SMG5 (109323684): protein SMG5 [K11125]
109317260: telomerase-binding protein EST1A-like [K11124; EC 3.1.-.-]
PPP2CA (109310091): serine/threonine-protein phosphatase 2A catalytic subunit alpha isoform [K04382; EC 3.1.3.16]
PPP2R2C (109322290): protein phosphatase 2, regulatory subunit B, gamma isoform X1 [K04354]
PPP2R2B (109310036): serine/threonine-protein phosphatase 2A 55 kDa regulatory subunit B beta isoform isoform X1 [K04354]
PPP2R2D (109324178): serine/threonine-protein phosphatase 2A 55 kDa regulatory subunit B delta isoform [K04354]
PPP2R2A (109324543): serine/threonine-protein phosphatase 2A 55 kDa regulatory subunit B alpha isoform isoform X1 [K04354]
PPP2R3C (109321088): serine/threonine-protein phosphatase 2A regulatory subunit B'' subunit gamma isoform X1 [K11583]
PPP2R3A (109315263): serine/threonine-protein phosphatase 2A regulatory subunit B'' subunit alpha isoform X1 [K11583]
PPP2R3B (109306143): serine/threonine-protein phosphatase 2A regulatory subunit B'' subunit beta isoform X1 [K11583]
PPP2R5C (109321765): serine/threonine-protein phosphatase 2A 56 kDa regulatory subunit gamma isoform isoform X1 [K11584]
PPP2R5D (109319434): serine/threonine-protein phosphatase 2A 56 kDa regulatory subunit delta isoform isoform X1 [K11584]
PPP2R5A (109319707): serine/threonine-protein phosphatase 2A 56 kDa regulatory subunit alpha isoform [K11584]
PPP2R5E (109320655): serine/threonine-protein phosphatase 2A 56 kDa regulatory subunit epsilon isoform isoform X1 [K11584]
HBS1L (109320205): HBS1-like protein isoform X1 [K14416]
PELO (109307897): protein pelota homolog [K06965]
